A KEGG organism pathway
Organism: Carnobacterium viridans (Prokaryotes > Bacteria > Bacilli > Carnobacterium)
Genes are placed on KEGG's reference pathway by orthology. The organism may not use every step.
Only part of this genome's gene assignments is listed here.

## Genes
  mnmA (LHA31_02345): tRNA-uridine 2-sulfurtransferase [K00566; EC 2.8.1.13]

This pathway is Sulfur relay system - Carnobacterium viridans.
KEGG pathway cvd04122
Class: Genetic Information Processing > Folding, sorting and degradation
